One subsystem of 754.3 (emmamglass/ProbioticsAndWomensHealth), a genome-scale metabolic model of Pasteurella dagmatis: 12 reactions and 6 genes.
The model file names no subsystems; reactions are grouped by the subsystem or pathway that their identifiers have in BiGG, VMH, KEGG or MetaCyc, so a group may be only a fragment of its pathway.
The model names genes by KEGG entries, such as rhj:HZY79_12550. These are probably homologs, not this organism's own genes.

1. NAD-dependent threonine 4-phosphate dehydrogenase, EC 1.1.1.262
   4-(Phosphonooxy)-threonine + NAD <-> 2-Amino-3-oxo-4-phosphonooxybutyrate + NADH + H+  (cytosol)
   Genes: rhj:HZY79_12550

2. rxn05116
   H+ + 2-Amino-3-oxo-4-phosphonooxybutyrate -> 3-Amino-2-oxopropyl phosphate + CO2  (cytosol)
   Genes: rhj:HZY79_12550

3. pyridoxine 5'-phosphate synthase, EC 2.6.99.2
   3-Amino-2-oxopropyl phosphate + 1-deoxy-D-xylulose5-phosphate -> Pyridoxine phosphate + 2 H2O + Phosphate + H+  (cytosol)
   Genes: ctt:CtCNB1_0984

4. 1.4.3.5 (Plastidal)
   O2 + Pyridoxine phosphate -> Pyridoxal phosphate + H2O2  (cytosol)
   Genes: masz:C9I28_04545

5. Rxnbwi-11.D, EC 2.7.1.35
   ATP + Pyridoxal <-> ADP + Pyridoxal phosphate + H+  (cytosol)
   Genes: pdag:4362423_00891

6. 2.7.1.35 (Plastidal), EC 2.7.1.-
   ATP + Pyridoxol <-> ADP + H+ + Pyridoxine phosphate  (cytosol)
   Genes: pdag:4362423_00891

7. Pyridoxine:oxygen oxidoreductase (deaminating), EC 1.1.3.12, 1.4.3.5
   Pyridoxol + O2 -> Pyridoxal + H2O2  (cytosol)
   Genes: masz:C9I28_04545

8. Pyridoxamine:oxygen oxidoreductase (deaminating), EC 1.4.3.5
   PM + H2O + O2 -> NH3 + H2O2 + Pyridoxal  (cytosol)
   Genes: masz:C9I28_04545

9. O-Phospho-4-hydroxy-L-threonine phospho-lyase (adding water), EC 4.2.3.1
   H2O + 4-(Phosphonooxy)-threonine -> 4-Hydroxy-L-threonine + Phosphate  (cytosol)
   Genes: pdag:4362423_00422

10. O-Phospho-4-hydroxy-L-threonine:2-oxoglutarate aminotransferase, EC 2.6.1.52
   4-(Phosphonooxy)-threonine + 2-Oxoglutarate <-> 2-Oxo-3-hydroxy-4-phosphobutanoate + L-Glutamate  (cytosol)
   Genes: pdag:4362423_01127

11. 2.7.1.35 (Plastidal)
   ATP + PM <-> ADP + H+ + Pyridoxamine phosphate  (cytosol)
   Genes: pdag:4362423_00891

12. 1.4.3.5 (Plastidal)
   Pyridoxamine phosphate + H2O + O2 -> NH3 + Pyridoxal phosphate + H2O2  (cytosol)
   Genes: masz:C9I28_04545

Subsystem: Vitamin B6 metabolism